Pentose phosphate pathway - Roseateles amylovorans
KEGG pathway roi00030
Organism: Roseateles amylovorans (Prokaryotes > Bacteria > Betaproteobacteria > Roseateles)
Derived from the reference map by orthology, which does not show that the pathway is active here.
Only part of this genome's gene assignments is listed here.
Class: Metabolism > Carbohydrate metabolism

Pentose phosphate pathway, non-oxidative phase, fructose-6P => ribose-5P (module M00007, complete in this genome)
Step 1: D-Fructose 6-phosphate + D-Glyceraldehyde 3-phosphate <=> D-Erythrose 4-phosphate + D-Xylulose 5-phosphate (R01067, EC 2.2.1.1). Catalysed by transketolase: tkt (N4261_24265).
Step 2: D-Erythrose 4-phosphate + D-Fructose 6-phosphate <=> Sedoheptulose 7-phosphate + D-Glyceraldehyde 3-phosphate. Sedoheptulose 7-phosphate + D-Glyceraldehyde 3-phosphate <=> D-Erythrose 4-phosphate + D-Fructose 6-phosphate (R08575, EC 2.2.1.2). Catalysed by transaldolase: tal (N4261_22815).
Step 3: Sedoheptulose 7-phosphate + D-Glyceraldehyde 3-phosphate <=> D-Ribose 5-phosphate + D-Xylulose 5-phosphate (R01641, EC 2.2.1.1). Catalysed by transketolase: tkt.
Step 4: D-Xylulose 5-phosphate <=> D-Ribulose 5-phosphate. D-Ribulose 5-phosphate <=> D-Xylulose 5-phosphate (R01529, EC 5.1.3.1). Catalysed by ribulose-phosphate 3-epimerase: rpe (N4261_02785).
Step 5: D-Ribulose 5-phosphate <=> D-Ribose 5-phosphate. D-Ribose 5-phosphate <=> D-Ribulose 5-phosphate (R01056, EC 5.3.1.6). Catalysed by ribose 5-phosphate isomerase A: rpiA (N4261_16325).

Pentose phosphate pathway (Pentose phosphate cycle) (module M00004, partly present)
Step 1: beta-D-Glucose 6-phosphate => D-Glucono-1,5-lactone 6-phosphate. beta-D-Glucose 6-phosphate + NADP+ <=> D-Glucono-1,5-lactone 6-phosphate + NADPH + H+ (R02736, EC 1.1.1.363, 1.1.1.49). Catalysed by glucose-6-phosphate 1-dehydrogenase: zwf (N4261_22820). Alternatively: beta-D-Glucose 6-phosphate + NAD+ <=> D-Glucono-1,5-lactone 6-phosphate + NADH + H+ (R10907, EC 1.1.1.363). Catalysed by glucose-6-phosphate 1-dehydrogenase: zwf.
Step 2: D-Glucono-1,5-lactone 6-phosphate => 6-Phospho-D-gluconate. Reaction R02035.
Step 3: 6-Phospho-D-gluconate => D-Ribulose 5-phosphate. Reaction R01528 or R10221.
Step 4: D-Ribulose 5-phosphate <=> D-Xylulose 5-phosphate. Reaction R01529 (rpe), as in step 4 of module M00007.
Step 5: From the product of step 3: D-Ribulose 5-phosphate <=> D-Ribose 5-phosphate. Reaction R01056 (rpiA), as in step 5 of module M00007.
Step 6: D-Ribose 5-phosphate + D-Xylulose 5-phosphate <=> Sedoheptulose 7-phosphate + D-Glyceraldehyde 3-phosphate. Reaction R01641 (tkt), as in step 3 of module M00007.
Step 7: Sedoheptulose 7-phosphate + D-Glyceraldehyde 3-phosphate <=> D-Erythrose 4-phosphate + D-Fructose 6-phosphate. Reaction R08575 (tal), as in step 2 of module M00007.
Step 8: D-Erythrose 4-phosphate + D-Xylulose 5-phosphate <=> D-Fructose 6-phosphate + D-Glyceraldehyde 3-phosphate. Reaction R01067 (tkt), as in step 1 of module M00007.
Step 9: D-Fructose 6-phosphate <=> alpha-D-Glucose 6-phosphate. alpha-D-Glucose 6-phosphate <=> D-Fructose 6-phosphate (R13199, EC 5.3.1.9). Catalysed by glucose-6-phosphate isomerase: pgi (N4261_22810).
Step 10: alpha-D-Glucose 6-phosphate <=> beta-D-Glucose 6-phosphate (R02739, EC 5.3.1.9). Catalysed by glucose-6-phosphate isomerase: pgi.

Entner-Doudoroff pathway, glucose-6P => glyceraldehyde-3P + pyruvate (module M00008, partly present)
Step 1: beta-D-Glucose 6-phosphate => D-Glucono-1,5-lactone 6-phosphate. Reaction R02736 (zwf), as in step 1 of module M00004.
Step 2: D-Glucono-1,5-lactone 6-phosphate => 6-Phospho-D-gluconate. Reaction R02035.
Step 3: 6-Phospho-D-gluconate => 2-Dehydro-3-deoxy-6-phospho-D-gluconate. 6-Phospho-D-gluconate <=> 2-Dehydro-3-deoxy-6-phospho-D-gluconate + H2O (R02036, EC 4.2.1.12). Catalysed by phosphogluconate dehydratase: edd (N4261_10785).
Step 4: 2-Dehydro-3-deoxy-6-phospho-D-gluconate <=> D-Glyceraldehyde 3-phosphate + Pyruvate (R05605, EC 4.1.2.14). Catalysed by 2-dehydro-3-deoxyphosphogluconate aldolase / (4S)-4-hydroxy-2-oxoglutarate aldolase: N4261_10790.

Further reactions
D-Fructose 1,6-bisphosphate <=> D-Glyceraldehyde 3-phosphate. D-Fructose 1,6-bisphosphate <=> Glycerone phosphate + D-Glyceraldehyde 3-phosphate (R01068, EC 4.1.2.13). Catalysed by fructose-bisphosphate aldolase, class I: N4261_13455; fructose-bisphosphate aldolase, class II: fba (N4261_03355).
D-Ribose 5-phosphate <=> 5-Phospho-alpha-D-ribose 1-diphosphate. ATP + D-Ribose 5-phosphate <=> AMP + 5-Phospho-alpha-D-ribose 1-diphosphate (R01049, EC 2.7.6.1). Catalysed by ribose-phosphate pyrophosphokinase: N4261_20990.
2-Dehydro-3-deoxy-D-gluconate => 2-Dehydro-3-deoxy-6-phospho-D-gluconate. ATP + 2-Dehydro-3-deoxy-D-gluconate <=> ADP + 2-Dehydro-3-deoxy-6-phospho-D-gluconate (R01541, EC 2.7.1.45). Catalysed by 2-dehydro-3-deoxygluconokinase: N4261_20030.
D-Xylulose 5-phosphate => D-Glyceraldehyde 3-phosphate. D-Xylulose 5-phosphate + Orthophosphate <=> Acetyl phosphate + D-Glyceraldehyde 3-phosphate + H2O (R01621, EC 4.1.2.9). Catalysed by xylulose-5-phosphate/fructose-6-phosphate phosphoketolase: N4261_13460.
D-Fructose 1,6-bisphosphate => D-Fructose 6-phosphate. D-Fructose 1,6-bisphosphate + H2O <=> D-Fructose 6-phosphate + Orthophosphate (R00762, EC 3.1.3.11). Catalysed by fructose-1,6-bisphosphatase I: N4261_06800.
alpha-D-Glucose 6-phosphate <=> beta-D-Fructose 6-phosphate (R02740, EC 5.3.1.9). Catalysed by glucose-6-phosphate isomerase: pgi.
D-Gluconic acid => 6-Phospho-D-gluconate. ATP + D-Gluconic acid <=> ADP + 6-Phospho-D-gluconate (R01737, EC 2.7.1.12). Catalysed by gluconokinase: N4261_17585.
D-Gluconic acid <=> 2-Keto-D-gluconic acid. D-Gluconic acid + NADP+ <=> 2-Keto-D-gluconic acid + NADPH + H+ (R01739, EC 1.1.1.215). Catalysed by glyoxylate/hydroxypyruvate/2-ketogluconate reductase: N4261_06025.
D-Glycerate => 2-Phospho-D-glycerate. D-Glycerate + ATP <=> 2-Phospho-D-glycerate + ADP (R08572, EC 2.7.1.165). Catalysed by glycerate 2-kinase: N4261_21405.
D-Ribose <=> D-Ribose 5-phosphate. ATP + D-Ribose <=> ADP + D-Ribose 5-phosphate (R01051, EC 2.7.1.15). Catalysed by ribokinase: N4261_10120.
alpha-D-Ribose 1-phosphate <=> D-Ribose 5-phosphate (R01057, EC 5.4.2.2). Catalysed by phosphoglucomutase: pgm (N4261_13465).
2-Deoxy-D-ribose 5-phosphate <=> D-Glyceraldehyde 3-phosphate. 2-Deoxy-D-ribose 5-phosphate <=> D-Glyceraldehyde 3-phosphate + Acetaldehyde (R01066, EC 4.1.2.4). Catalysed by deoxyribose-phosphate aldolase: deoC (N4261_16500).
Deoxyribose <=> 2-Deoxy-D-ribose 5-phosphate. 2-Deoxy-D-ribose 5-phosphate + ADP <=> Deoxyribose + ATP (R02750, EC 2.7.1.15). Catalysed by ribokinase: N4261_10120.
D-Glucose => D-Glucono-1,5-lactone. D-Glucose + Ubiquinone <=> D-Glucono-1,5-lactone + Ubiquinol (R06620, EC 1.1.5.2). Catalysed by quinoprotein glucose dehydrogenase: N4261_04005.

Modules complete in this genome
PRPP biosynthesis, ribose-5P => PRPP (M00005)
Pentose phosphate pathway, non-oxidative phase, fructose-6P => ribose-5P (M00007)
